Organism: Chlamydomonas reinhardtii
Source: MapMan bin assignment (MapMan 3, JGI v5.5)

Hemicellulose synthesis (3):
CHLRE_05g233450v5 CHLRE_10g430100v5 CHLRE_10g430250v5

MapMan bin: misc > UDP glucosyl and glucoronyl transferases;cell wall
Parent bin: "misc
Child terms with annotated genes: misc > UDP glucosyl and glucoronyl transferases;cell wall > hemicellulose synthesis (3)
